Alpha-ribazole biosynthesis in Streptomyces chattanoogensis

Class: Nucleoside biosynthesis. Proteins placed by automatic annotation (unreviewed entries).

Sub-pathway: alpha-ribazole from 5,6-dimethylbenzimidazole
Step 1 of 2: nicotinate-nucleotide--dimethylbenzimidazole phosphoribosyltransferase (EC 2.4.2.21). Genes: cobT (ADL29_08635, A0A0N0H260), ADL29_28835 (A0A0N0XS75)
  5,6-dimethylbenzimidazole + nicotinate beta-D-ribonucleotide = alpha-ribazole 5'-phosphate + nicotinate + H(+) [RHEA:11196]
